DNA replication in Thermovirga lienii DSM 17291

Class: Genetic information processing. Proteins placed by automatic annotation (unreviewed entries).

Member: ribonucleoside-diphosphate reductase (EC 1.17.4.1). Genes: Tlie_0294 (G7V6S4)
  a 2'-deoxyribonucleoside 5'-diphosphate + [thioredoxin]-disulfide + H2O = a ribonucleoside 5'-diphosphate + [thioredoxin]-dithiol [RHEA:23252]
